Organism: Marinobacter salsuginis. Proteins placed by automatic annotation (unreviewed entries).

Sub-pathway: sn-glycerol 3-phosphate from glycerol
Step 1 of 1: glycerol kinase (EC 2.7.1.30). Genes: glpK1 (MS5N3_26860, A0A5M3PQQ7)
  glycerol + ATP = sn-glycerol 3-phosphate + ADP + H(+) [RHEA:21644]

Pathway: glycerol degradation via glycerol kinase pathway (polyol metabolism) in Marinobacter salsuginis.
